Glycolysis / Gluconeogenesis in Rickettsia conorii str Malish 7
Subsystem of EMBL GEMs Rickettsia conorii str Malish 7, a genome-scale metabolic model of Rickettsia conorii str Malish 7. It holds 4 reactions and 2 genes.
The model file names no subsystems; reactions are grouped by the subsystem or pathway that their identifiers have in BiGG, VMH, KEGG or MetaCyc, so a group may be only a fragment of its pathway.

1. Pyruvate kinase, EC 2.7.1.40
   ADP + H+ + Phosphoenolpyruvate -> ATP + Pyruvate  (cytosol)
   Genes: WP_004997426.1

2. Triose-phosphate isomerase, EC 5.3.1.1
   Dihydroxyacetone phosphate <-> Glyceraldehyde 3-phosphate  (cytosol)

3. Fructose-bisphosphatase, EC 3.1.3.11
   D-Fructose 1,6-bisphosphate + H2O -> D-Fructose 6-phosphate + Phosphate  (cytosol)
   Genes: WP_010976981.1

4. Phosphofructokinase, EC 2.7.1.11
   ATP + D-Fructose 6-phosphate -> ADP + D-Fructose 1,6-bisphosphate + H+  (cytosol)

Genes: WP_010976981.1, WP_004997426.1